Polar auxin transport

Organism: Oryza sativa Indica Group
Source: Plant Reactome R-OSI-8858053; GO: auxin polar transport (GO:0009926)

Inferred computationally, by protein orthology, from the curated rice pathway; names of forms and residue numbers follow that pathway's proteins.

Part of: Auxin transport; Root gravitropism

Steps (the source gives no order; links and order are inferred where one step's product is used by another):

(1) Auxin efflux transport (plasma membrane)
Equation: IAA(-) [cytosol] => IAA(-) [periplasmic space]
Enzyme or catalyst: (PIN) Auxin efflux transporter [plasma membrane], auxin efflux transmembrane transporter activity
Where:
  IAA(-) = indole-3-acetate
  (PIN) Auxin efflux transporter = any of BGIOSGA034541, BGIOSGA023413, BGIOSGA026598, BGIOSGA029477, BGIOSGA000916
Followed by: step 2

(2) Auxin influx transport (plasma membrane)
Equation: IAA(-) [periplasmic space] => IAA(-) [cytosol]
Enzyme or catalyst: BGIOSGA005930 [plasma membrane], iron-nicotianamine transmembrane transporter activity
Followed by: step 1

Genes (6): BGIOSGA000916, BGIOSGA005930, BGIOSGA023413, BGIOSGA026598, BGIOSGA029477, BGIOSGA034541